A KEGG organism pathway
Organism: Halomonas halophila (Prokaryotes > Bacteria > other Gammaproteobacteria > Halomonas)
The steps and any description are KEGG's general ones. This genome's genes are matched to them by orthology.

Reactions
* L-Selenocysteine => L-Alanine + Hydrogen selenide. L-Selenocysteine + Reduced acceptor <=> Hydrogen selenide + L-Alanine + Acceptor (R03599, EC 4.4.1.16). Catalysed by cysteine desulfurase / selenocysteine lyase: QWG60_12090.
* Hydrogen selenide => Selenophosphoric acid. ATP + Hydrogen selenide + H2O <=> AMP + Selenophosphoric acid + Orthophosphate (R03595, EC 2.7.9.3). Catalysed by selenide, water dikinase: selD (QWG60_01380).
* Selenate => Adenylyl selenate. ATP + Selenate <=> Diphosphate + Adenylyl selenate (R04929, EC 2.7.7.4). Catalysed by bifunctional enzyme CysN/CysC: cysN (QWG60_09095); sulfate adenylyltransferase subunit 1: cysN (QWG60_04090); sulfate adenylyltransferase subunit 2: cysD (QWG60_04085), cysD (QWG60_09105).
* L-Selenocystathionine => Selenohomocysteine. L-Selenocystathionine + H2O <=> Selenohomocysteine + Ammonia + Pyruvate (R04941, EC 4.4.1.13). Catalysed by cysteine-S-conjugate beta-lyase: QWG60_14830.
* Selenohomocysteine => L-Selenomethionine. Selenohomocysteine + 5-Methyltetrahydropteroyltri-L-glutamate <=> L-Selenomethionine + Tetrahydropteroyltri-L-glutamate (R09365, EC 2.1.1.13). Catalysed by 5-methyltetrahydrofolate--homocysteine methyltransferase: metH (QWG60_08485).
* L-Selenomethionine => Selenomethionyl-tRNA(Met). ATP + L-Selenomethionine + tRNA(Met) <=> AMP + Diphosphate + Selenomethionyl-tRNA(Met) (R04773, EC 6.1.1.10). Catalysed by methionyl-tRNA synthetase: metG (QWG60_09470).
* Selenite => Hydrogen selenide. Hydrogen selenide + 3 NADP+ + 3 H2O <=> Selenite + 3 NADPH + 5 H+ (R03596, EC 1.8.1.9). Catalysed by thioredoxin reductase (NADPH): trxB (QWG60_14530).
* Methylselenic acid => Methaneselenol. 2 NADPH + 2 H+ + Methylselenic acid <=> 2 NADP+ + 2 H2O + Methaneselenol (R09372, EC 1.8.1.9). Catalysed by thioredoxin reductase (NADPH): trxB.

This pathway is Selenocompound metabolism - Halomonas halophila.
KEGG pathway hhao00450
Class: Metabolism > Metabolism of other amino acids
